Pathway: Mannose type O-glycan biosynthesis - Pelecanus crispus (Dalmatian pelican)
KEGG pathway pcri00515
Organism: Pelecanus crispus (Dalmatian pelican) (Eukaryotes > Animals > Birds > other Neoaves)
Derived from the reference map by orthology, which does not show that the pathway is active here.
Class: Metabolism > Glycan biosynthesis and metabolism

Biosynthesis of mammalian O-mannosyl glycans is initiated by the transfer of mannose from mannose-P-Dol to serine or threonine residue, followed by extensions with N-acetylglucosamine (GlcNAc) and galactose (Gal) to generate core M1, M2 and M3 glycans. Core M1 and M2 glycans can then be further attached by fucose residues, sialic acid terminals and sulfatded glucuroinc acid terminals. Core M3 glycan is involved in the synthesis of alpha-dystroglycan, a heavily glycosylated protein found in muscle and brain tissues. Core M3 glycan contains a tandem repeat of ribitol 5-phosphate (Rbo5P) and -alpha3-GlcA-beta3-Xyl- repeating structures. Defects of genes encoding core glycans and modified core M3 glycans are associated with various congenital diseases, such as muscular dystrophies caused by reduced O-mannosylation of alpha-dystroglycan in skeletal muscles.

O-glycan biosynthesis, mannose type (core M3) (module M00872, partly present):
(1) Dolichyl phosphate D-mannose + [Protein]-L-serine => (Man)1 (Ser/Thr)1. Dolichyl phosphate D-mannose + [Protein]-L-serine <=> Dolichyl phosphate + G13027 (R07620, EC 2.4.1.109). Catalysed by dolichyl-phosphate-mannose-protein mannosyltransferase: POMT1 (104024847), POMT2 (104036754).
(2) (Man)1 (Ser/Thr)1 => (GlcNAc)1 (Man)1 (Ser/Thr)1. UDP-N-acetyl-D-glucosamine + G13027 <=> UDP + G13087 (R11407, EC 2.4.1.312). Catalysed by protein O-mannose beta-1,4-N-acetylglucosaminyltransferase: POMGNT2 (104037116).
(3) (GlcNAc)1 (Man)1 (Ser/Thr)1 => O-mannose core M3. G13087 + UDP-N-acetyl-D-galactosamine <=> O-mannose core M3 + UDP (R12292, EC 2.4.1.313). Catalysed by beta-1,3-N-acetylgalactosaminyltransferase 2: B3GALNT2 (104025223).
(4) O-mannose core M3 => Phospho-core M3. O-mannose core M3 + ATP <=> Phospho-core M3 + ADP (R12293, EC 2.7.1.183). Catalysed by glycoprotein-mannosyl O6-kinase: POMK (104025085).
(5) New starting compound: CTP + D-Ribitol 5-phosphate => CDP-ribitol. CTP + D-Ribitol 5-phosphate <=> Diphosphate + CDP-ribitol (R02921, EC 2.7.7.40). Catalysed by D-ribitol-5-phosphate cytidylyltransferase: CRPPA (104027633).
(6) CDP-ribitol + Phospho-core M3 => (GalNAc)1 (GlcNAc)1 (Man)1 (Rib-ol)1 (P)2 (Ser/Thr)1. Phospho-core M3 + CDP-ribitol <=> G13093 + CMP (R12294, EC 2.7.8.-). Catalysed by fukutin: FKTN (104031120).
(7) (GalNAc)1 (GlcNAc)1 (Man)1 (Rib-ol)1 (P)2 (Ser/Thr)1 => (GalNAc)1 (GlcNAc)1 (Man)1 (Rib-ol)2 (P)3 (Ser/Thr)1. Reaction R12295. No gene is listed for this step.
(8) (GalNAc)1 (GlcNAc)1 (Man)1 (Rib-ol)2 (P)3 (Ser/Thr)1 => (GalNAc)1 (GlcNAc)1 (Man)1 (Rib-ol)2 (Xyl)1 (P)3 (Ser/Thr)1. UDP-D-xylose + G13094 <=> UDP + G13095 (R12244, EC 2.4.2.61). Catalysed by alpha-dystroglycan beta1,4-xylosyltransferase: RXYLT1 (104030082).
(9) (GalNAc)1 (GlcNAc)1 (Man)1 (Rib-ol)2 (Xyl)1 (P)3 (Ser/Thr)1 => (GalNAc)1 (GlcA)1 (GlcNAc)1 (Man)1 (Rib-ol)2 (Xyl)1 (P)3 (Ser/Thr)1. Reaction R12296. No gene is listed for this step.
(10) (GalNAc)1 (GlcA)1 (GlcNAc)1 (Man)1 (Rib-ol)2 (Xyl)1 (P)3 (Ser/Thr)1 => (GalNAc)1 (GlcA)1 (GlcNAc)1 (Man)1 (Rib-ol)2 (Xyl)2 (P)3 (Ser/Thr)1. G13096 + UDP-D-xylose <=> G13097 + UDP (R12297, EC 2.4.2.-). Catalysed by glycosyltransferase-like protein LARGE: LARGE2 (104033416), LARGE1 (104036565).
(11) (GalNAc)1 (GlcA)1 (GlcNAc)1 (Man)1 (Rib-ol)2 (Xyl)2 (P)3 (Ser/Thr)1 => (GalNAc)1 (GlcA)2 (GlcNAc)1 (Man)1 (Rib-ol)2 (Xyl)2 (P)3 (Ser/Thr)1. G13097 + UDP-D-glucuronate <=> G13098 + UDP (R12298, EC 2.4.1.-). Catalysed by glycosyltransferase-like protein LARGE: LARGE2, LARGE1.

Further reactions:
(Man)1 (Ser/Thr)1 => (GlcNAc)1 (Man)1 (Ser/Thr)1. UDP-N-acetyl-D-glucosamine + G13027 <=> UDP + G13026 (R07619, EC 2.4.1.-). Catalysed by beta-1,2-N-acetylglucosaminyltransferase: POMGNT1 (104038918).
(GlcNAc)1 (Man)1 (Ser/Thr)1 => (GlcNAc)2 (Man)1 (Ser/Thr)1. UDP-N-acetyl-D-glucosamine + G13026 <=> UDP + G13028 (R07621, EC 2.4.1.-). Catalysed by mannosyl alpha-1,6-glycoprotein beta-1,6-N-acetyl-glucosaminyltransferase, isozyme B: MGAT5B (104034593).

Other genes on the map:
B4GALT1 (104025828): LOW QUALITY PROTEIN: beta-1,4-galactosyltransferase 1 [K07966; EC 2.4.1.22, 2.4.1.90, 2.4.1.38, 2.4.1.-]
B4GALT2 (104037999): beta-1,4-galactosyltransferase 2 [K07967; EC 2.4.1.22, 2.4.1.90, 2.4.1.38, 2.4.1.-]
B4GALT3 (104027585): beta-1,4-galactosyltransferase 3 [K07968; EC 2.4.1.90, 2.4.1.38, 2.4.1.-]
ST3GAL3 (104029583): CMP-N-acetylneuraminate-beta-1,4-galactoside alpha-2,3-sialyltransferase [K00781; EC 2.4.3.6]
B3GAT1 (104036504): galactosylgalactosylxylosylprotein 3-beta-glucuronosyltransferase 1 [K00735; EC 2.4.1.135]
104037877: galactosylgalactosylxylosylprotein 3-beta-glucuronosyltransferase 1-like [K00735; EC 2.4.1.135]
CHST10 (104025618): carbohydrate sulfotransferase 10 [K09674; EC 2.8.2.-]
FUT9 (104032905): alpha-(1,3)-fucosyltransferase 9 [K03663; EC 2.4.1.152]
